1,6-anhydro-N-acetylmuramate degradation in Streptomyces lavendulae subsp. lavendulae

Class: Amino-sugar metabolism. Proteins placed by automatic annotation (unreviewed entries).

Member: anhydro-N-acetylmuramic acid kinase (EC 2.7.1.170). Genes: anmK (SLAV_03680, A0A2K8P7C0)
  1,6-anhydro-N-acetyl-beta-muramate + ATP + H2O = N-acetyl-D-muramate 6-phosphate + ADP + H(+) [RHEA:24952]
